Poly-(R)-3-hydroxybutanoate biosynthesis in Marinobacterium lutimaris

Class: Biopolymer metabolism. Proteins placed by automatic annotation (unreviewed entries).

Other members. Genes: SAMN05444390_101456 (A0A1H5URJ3), SAMN05444390_101457 (A0A1H5US99)
